UDP-N-acetyl-alpha-D-glucosamine biosynthesis in Methanoculleus thermophilus

Class: Nucleotide-sugar biosynthesis. Proteins placed by automatic annotation (unreviewed entries).

Sub-pathway: UDP-N-acetyl-alpha-D-glucosamine from N-acetyl-alpha-D-glucosamine 1-phosphate
Step 1 of 1: UDP-N-acetylglucosamine diphosphorylase (EC 2.7.7.23); glucosamine-1-phosphate N-acetyltransferase (EC 2.3.1.157). Genes: SAMN04488571_10178 (A0A1G8WS21), SAMN04488571_10179 (A0A1G8WTZ1)
  N-acetyl-alpha-D-glucosamine 1-phosphate + UTP + H(+) = UDP-N-acetyl-alpha-D-glucosamine + diphosphate [RHEA:13509]
  alpha-D-glucosamine 1-phosphate + acetyl-CoA = N-acetyl-alpha-D-glucosamine 1-phosphate + CoA + H(+) [RHEA:13725]
